A KEGG organism pathway
Organism: Sphingopyxis granuli (Prokaryotes > Bacteria > Alphaproteobacteria > Sphingopyxis)
Genes are placed on KEGG's reference pathway by orthology. The organism may not use every step.

[Reactions]
- Perillyl aldehyde => Perillic acid. Perillyl aldehyde + H2O + NAD+ <=> Perillic acid + NADH + H+ (R06366, EC 1.2.1.3). Catalysed by aldehyde dehydrogenase (NAD+): badH (SGRAN_1062), betB (SGRAN_3459).

Name of this pathway: Limonene and pinene degradation - Sphingopyxis granuli
KEGG pathway sgi00903
Class: Metabolism > Metabolism of terpenoids and polyketides
